# Carbon fixation in photosynthetic organisms - Rickettsia asembonensis
KEGG pathway rase00710
Organism: Rickettsia asembonensis (Prokaryotes > Bacteria > Alphaproteobacteria > Rickettsia)
The steps and any description are KEGG's general ones. This genome's genes are matched to them by orthology.
Only part of this genome's gene assignments is listed here.
Class: Metabolism > Energy metabolism

## Reactions
* D-Ribose 5-phosphate <=> D-Ribulose 5-phosphate (R01056, EC 5.3.1.6). Catalysed by ribose 5-phosphate isomerase B: PG979_001007.
